Organism: Tautonia sociabilis. Proteins placed by automatic annotation (unreviewed entries).

Sub-pathway: sirohydrochlorin from precorrin-2
Step 1 of 1: precorrin-2 dehydrogenase (EC 1.3.1.76). Genes: TsocGM_02920 (A0A432MQZ5)
  precorrin-2 + NAD(+) = sirohydrochlorin + NADH + 2 H(+) [RHEA:15613]

Pathway: siroheme biosynthesis (porphyrin-containing compound metabolism) in Tautonia sociabilis.
